(R)-pantothenate biosynthesis in Microstroma glucosiphilum

Class: Cofactor biosynthesis. Proteins placed by automatic annotation (unreviewed entries).

Sub-pathway: (R)-pantoate from 3-methyl-2-oxobutanoate
Step 1 of 2: 3-methyl-2-oxobutanoate hydroxymethyltransferase (EC 2.1.2.11). Genes: BCV69DRAFT_161974 (A0A316UAY3)
  (6R)-5,10-methylene-5,6,7,8-tetrahydrofolate + 3-methyl-2-oxobutanoate + H2O = 2-dehydropantoate + (6S)-5,6,7,8-tetrahydrofolate [RHEA:11824]

Sub-pathway: (R)-pantothenate from (R)-pantoate and beta-alanine
Step 1 of 1: pantoate--beta-alanine ligase (AMP-forming) (EC 6.3.2.1). Genes: BCV69DRAFT_298733 (A0A316U7W0)
  (R)-pantoate + beta-alanine + ATP = (R)-pantothenate + AMP + diphosphate + H(+) [RHEA:10912]
